Glycine biosynthesis in Nocardioides panzhihuensis

Class: Amino-acid biosynthesis. Proteins placed by automatic annotation (unreviewed entries).

Sub-pathway: glycine from L-serine
Step 1 of 1: glycine hydroxymethyltransferase (EC 2.1.2.1). Genes: glyA (BJ988_002615, A0A7Z0DMK1), glyA (BJ988_003539, A0A7Z0ITF0)
  (6R)-5,10-methylene-5,6,7,8-tetrahydrofolate + glycine + H2O = (6S)-5,6,7,8-tetrahydrofolate + L-serine [RHEA:15481]
